Purine metabolism - Leptotrichia buccalis
KEGG pathway lba00230
Organism: Leptotrichia buccalis (Prokaryotes > Bacteria > Fusobacteriota > Leptotrichia)
Projected from a reference pathway through KEGG orthologs, so not all of it need apply to this organism.
Class: Metabolism > Nucleotide metabolism

[De novo purine biosynthesis, PRPP + glutamine => IMP (module M00048, partly present)]
(1) 5-Phospho-alpha-D-ribose 1-diphosphate + L-Glutamine => 5-Phosphoribosylamine. 5-Phosphoribosylamine + Diphosphate + L-Glutamate <=> L-Glutamine + 5-Phospho-alpha-D-ribose 1-diphosphate + H2O (R01072, EC 2.4.2.14). Catalysed by amidophosphoribosyltransferase: Lebu_1535.
(2) 5-Phosphoribosylamine => 5'-Phosphoribosylglycinamide. ATP + 5-Phosphoribosylamine + Glycine <=> ADP + Orthophosphate + 5'-Phosphoribosylglycinamide (R04144, EC 6.3.4.13). Catalysed by phosphoribosylamine---glycine ligase: Lebu_1588.
(3) 5'-Phosphoribosylglycinamide => 5'-Phosphoribosyl-N-formylglycinamide. 10-Formyltetrahydrofolate + 5'-Phosphoribosylglycinamide <=> Tetrahydrofolate + 5'-Phosphoribosyl-N-formylglycinamide (R04325, EC 2.1.2.2). Catalysed by phosphoribosylglycinamide formyltransferase 1: Lebu_1532.
(4) 5'-Phosphoribosyl-N-formylglycinamide => 2-(Formamido)-N1-(5'-phosphoribosyl)acetamidine. ATP + 5'-Phosphoribosyl-N-formylglycinamide + L-Glutamine + H2O <=> ADP + Orthophosphate + 2-(Formamido)-N1-(5'-phosphoribosyl)acetamidine + L-Glutamate (R04463, EC 6.3.5.3). Catalysed by phosphoribosylformylglycinamidine synthase: Lebu_1538.
(5) 2-(Formamido)-N1-(5'-phosphoribosyl)acetamidine => Aminoimidazole ribotide. ATP + 2-(Formamido)-N1-(5'-phosphoribosyl)acetamidine <=> ADP + Orthophosphate + Aminoimidazole ribotide (R04208, EC 6.3.3.1). Catalysed by phosphoribosylformylglycinamidine cyclo-ligase: Lebu_1533.
(6) Aminoimidazole ribotide => 5-Carboxyamino-1-(5-phospho-D-ribosyl)imidazole. Reaction R07404. No gene is listed for this step.
(7) 5-Carboxyamino-1-(5-phospho-D-ribosyl)imidazole <=> 1-(5-Phospho-D-ribosyl)-5-amino-4-imidazolecarboxylate (R07405, EC 5.4.99.18). Catalysed by 5-(carboxyamino)imidazole ribonucleotide mutase: Lebu_1537.
(8) 1-(5-Phospho-D-ribosyl)-5-amino-4-imidazolecarboxylate <=> 1-(5'-Phosphoribosyl)-5-amino-4-(N-succinocarboxamide)-imidazole. ATP + 1-(5-Phospho-D-ribosyl)-5-amino-4-imidazolecarboxylate + L-Aspartate <=> ADP + Orthophosphate + 1-(5'-Phosphoribosyl)-5-amino-4-(N-succinocarboxamide)-imidazole (R04591, EC 6.3.2.6). Catalysed by phosphoribosylaminoimidazole-succinocarboxamide synthase: Lebu_1536.
(9) 1-(5'-Phosphoribosyl)-5-amino-4-(N-succinocarboxamide)-imidazole <=> 1-(5'-Phosphoribosyl)-5-amino-4-imidazolecarboxamide. 1-(5'-Phosphoribosyl)-5-amino-4-(N-succinocarboxamide)-imidazole <=> Fumarate + 1-(5'-Phosphoribosyl)-5-amino-4-imidazolecarboxamide (R04559, EC 4.3.2.2). Catalysed by adenylosuccinate lyase: Lebu_1659.
(10) 1-(5'-Phosphoribosyl)-5-amino-4-imidazolecarboxamide => 1-(5'-Phosphoribosyl)-5-formamido-4-imidazolecarboxamide. 10-Formyltetrahydrofolate + 1-(5'-Phosphoribosyl)-5-amino-4-imidazolecarboxamide <=> Tetrahydrofolate + 1-(5'-Phosphoribosyl)-5-formamido-4-imidazolecarboxamide (R04560, EC 2.1.2.3). Catalysed by phosphoribosylaminoimidazolecarboxamide formyltransferase / IMP cyclohydrolase: Lebu_1514.
(11) 1-(5'-Phosphoribosyl)-5-formamido-4-imidazolecarboxamide <=> IMP. IMP + H2O <=> 1-(5'-Phosphoribosyl)-5-formamido-4-imidazolecarboxamide (R01127, EC 3.5.4.10). Catalysed by phosphoribosylaminoimidazolecarboxamide formyltransferase / IMP cyclohydrolase: Lebu_1514.

[Guanine ribonucleotide biosynthesis, IMP => GDP,GTP (module M00050, partly present)]
(1) IMP => Xanthosine 5'-phosphate. IMP + NAD+ + H2O <=> Xanthosine 5'-phosphate + NADH + H+ (R01130, EC 1.1.1.205). Catalysed by IMP dehydrogenase: Lebu_1687.
(2) Xanthosine 5'-phosphate => GMP. ATP + Xanthosine 5'-phosphate + Ammonia <=> AMP + Diphosphate + GMP (R01230, EC 6.3.5.2). Catalysed by GMP synthase (glutamine-hydrolysing): Lebu_1909, Lebu_2075. Alternatively: ATP + Xanthosine 5'-phosphate + L-Glutamine + H2O <=> AMP + Diphosphate + GMP + L-Glutamate (R01231, EC 6.3.5.2). Catalysed by GMP synthase (glutamine-hydrolysing): Lebu_1909, Lebu_2075.
(3) GMP <=> GDP. ATP + GMP <=> ADP + GDP (R00332, EC 2.7.4.8). Catalysed by guanylate kinase: Lebu_1889.
(4) GDP <=> GTP. Reaction R00330. No gene is listed for this step.

[Adenine ribonucleotide degradation, AMP => Urate (module M00958, partly present)]
(1) AMP => IMP. Reaction R00181. No gene is listed for this step.
(2) IMP => Inosine. IMP + H2O <=> Inosine + Orthophosphate (R01126, EC 3.1.3.5). Catalysed by 5'-nucleotidase / UDP-sugar diphosphatase: Lebu_1965.
(3) From the substrate of step 1: AMP => Adenosine. AMP + H2O <=> Adenosine + Orthophosphate (R00183, EC 3.1.3.5). Catalysed by 5'-nucleotidase / UDP-sugar diphosphatase: Lebu_1965.
(4) Adenosine => Inosine. Adenosine + H2O <=> Inosine + Ammonia (R01560, EC 3.5.4.4). Catalysed by purine-nucleoside/S-methyl-5'-thioadenosine phosphorylase / adenosine deaminase: Lebu_0469.
(5) Inosine <=> Hypoxanthine. Inosine + Orthophosphate <=> Hypoxanthine + alpha-D-Ribose 1-phosphate (R01863, EC 2.4.2.1). Catalysed by purine-nucleoside phosphorylase: Lebu_0989; purine-nucleoside/S-methyl-5'-thioadenosine phosphorylase / adenosine deaminase: Lebu_0469.
(6) Hypoxanthine => Xanthine. Reaction R01768 or R01769. No gene is listed for this step.
(7) Xanthine => Urate. Reaction R02103 or R02107. No gene is listed for this step.

[Adenine ribonucleotide biosynthesis, IMP => ADP,ATP (module M00049, partly present)]
(1) IMP => N6-(1,2-Dicarboxyethyl)-AMP. GTP + IMP + L-Aspartate <=> GDP + Orthophosphate + N6-(1,2-Dicarboxyethyl)-AMP (R01135, EC 6.3.4.4). Catalysed by adenylosuccinate synthase: Lebu_1662.
(2) N6-(1,2-Dicarboxyethyl)-AMP => AMP. N6-(1,2-Dicarboxyethyl)-AMP <=> Fumarate + AMP (R01083, EC 4.3.2.2). Catalysed by adenylosuccinate lyase: Lebu_1659.
(3) AMP <=> ADP. ATP + AMP <=> 2 ADP (R00127, EC 2.7.4.3). Catalysed by adenylate kinase: Lebu_2121.
(4) ADP <=> ATP. Reaction R00331. No gene is listed for this step.

[Guanine ribonucleotide degradation, GMP => Urate (module M00959, partly present)]
(1) GMP => Guanosine. GMP + H2O <=> Guanosine + Orthophosphate (R01227, EC 3.1.3.5). Catalysed by 5'-nucleotidase / UDP-sugar diphosphatase: Lebu_1965.
(2) Guanosine <=> Guanine. Guanosine + Orthophosphate <=> Guanine + alpha-D-Ribose 1-phosphate (R02147, EC 2.4.2.1). Catalysed by purine-nucleoside phosphorylase: Lebu_0989; purine-nucleoside/S-methyl-5'-thioadenosine phosphorylase / adenosine deaminase: Lebu_0469.
(3) Guanine => Xanthine. Reaction R01676. No gene is listed for this step.
(4) Xanthine => Urate. Reaction R02103 or R02107. No gene is listed for this step.

[Further reactions]
D-Ribose 5-phosphate => 5-Phospho-alpha-D-ribose 1-diphosphate. ATP + D-Ribose 5-phosphate <=> AMP + 5-Phospho-alpha-D-ribose 1-diphosphate (R01049, EC 2.7.6.1). Catalysed by ribose-phosphate pyrophosphokinase: Lebu_2159, Lebu_2018.
1-(5'-Phosphoribosyl)-5-amino-4-imidazolecarboxamide <=> 5-Amino-4-imidazolecarboxyamide. 1-(5'-Phosphoribosyl)-5-amino-4-imidazolecarboxamide + Diphosphate <=> 5-Amino-4-imidazolecarboxyamide + 5-Phospho-alpha-D-ribose 1-diphosphate (R04378, EC 2.4.2.7). Catalysed by adenine phosphoribosyltransferase: Lebu_0173.
Hypoxanthine => IMP. IMP + Diphosphate <=> Hypoxanthine + 5-Phospho-alpha-D-ribose 1-diphosphate (R01132, EC 2.4.2.8). Catalysed by hypoxanthine phosphoribosyltransferase: Lebu_1306.
Adenine <=> Deoxyadenosine. Deoxyadenosine + Orthophosphate <=> Adenine + 2-Deoxy-D-ribose 1-phosphate (R02557, EC 2.4.2.1). Catalysed by purine-nucleoside phosphorylase: Lebu_0989.
dAMP <=> dADP. ATP + dAMP <=> ADP + dADP (R01547, EC 2.7.4.3). Catalysed by adenylate kinase: Lebu_2121.
dAMP <=> Deoxyadenosine. dAMP + H2O <=> Deoxyadenosine + Orthophosphate (R02088, EC 3.1.3.5). Catalysed by 5'-nucleotidase / UDP-sugar diphosphatase: Lebu_1965.
Deoxyinosine <=> Hypoxanthine. Deoxyinosine + Orthophosphate <=> Hypoxanthine + 2-Deoxy-D-ribose 1-phosphate (R02748, EC 2.4.2.1). Catalysed by purine-nucleoside phosphorylase: Lebu_0989.
AMP <=> Adenine. AMP + Diphosphate <=> Adenine + 5-Phospho-alpha-D-ribose 1-diphosphate (R00190, EC 2.4.2.7). Catalysed by adenine phosphoribosyltransferase: Lebu_0173.
Adenosine <=> Adenine. Adenosine + Orthophosphate <=> Adenine + alpha-D-Ribose 1-phosphate (R01561, EC 2.4.2.1). Catalysed by purine-nucleoside phosphorylase: Lebu_0989; purine-nucleoside/S-methyl-5'-thioadenosine phosphorylase / adenosine deaminase: Lebu_0469.
Xanthine => Xanthosine 5'-phosphate. Xanthosine 5'-phosphate + Diphosphate <=> Xanthine + 5-Phospho-alpha-D-ribose 1-diphosphate (R02142, EC 2.4.2.8). Catalysed by hypoxanthine phosphoribosyltransferase: Lebu_1306.
Xanthosine 5'-phosphate => Xanthosine. Xanthosine 5'-phosphate + H2O <=> Xanthosine + Orthophosphate (R02719, EC 3.1.3.5). Catalysed by 5'-nucleotidase / UDP-sugar diphosphatase: Lebu_1965.
Xanthosine <=> Xanthine. Xanthosine + Orthophosphate <=> Xanthine + alpha-D-Ribose 1-phosphate (R02297, EC 2.4.2.1). Catalysed by purine-nucleoside phosphorylase: Lebu_0989.
ADP => dADP. dADP + Thioredoxin disulfide + H2O <=> Thioredoxin + ADP (R02017, EC 1.17.4.1). Catalysed by ribonucleoside-diphosphate reductase alpha chain: Lebu_1105; ribonucleoside-diphosphate reductase beta chain: Lebu_1103.
ATP => dATP. ATP + Formate <=> dATP + CO2 + H2O (R11634, EC 1.1.98.6). Catalysed by ribonucleoside-triphosphate reductase (formate): Lebu_1983.
Guanine => GMP. GMP + Diphosphate <=> Guanine + 5-Phospho-alpha-D-ribose 1-diphosphate (R01229, EC 2.4.2.8). Catalysed by hypoxanthine phosphoribosyltransferase: Lebu_1306.
GDP => dGDP. dGDP + Thioredoxin disulfide + H2O <=> GDP + Thioredoxin (R02019, EC 1.17.4.1). Catalysed by ribonucleoside-diphosphate reductase alpha chain: Lebu_1105; ribonucleoside-diphosphate reductase beta chain: Lebu_1103.
dGTP => dGMP. dGTP + H2O <=> dGMP + Diphosphate (R01855, EC 3.6.1.-). Catalysed by XTP/dITP diphosphohydrolase: Lebu_1697.
dGMP <=> Deoxyguanosine. dGMP + H2O <=> Deoxyguanosine + Orthophosphate (R01968, EC 3.1.3.5). Catalysed by 5'-nucleotidase / UDP-sugar diphosphatase: Lebu_1965.
dGMP <=> dGDP. ATP + dGMP <=> ADP + dGDP (R02090, EC 2.7.4.8). Catalysed by guanylate kinase: Lebu_1889.
N6-Succino-2-amino-2'-deoxyadenylate => dZMP. N6-Succino-2-amino-2'-deoxyadenylate <=> dZMP + Fumarate (R12851, EC 4.3.2.2). Catalysed by adenylosuccinate lyase: Lebu_1659.
dZMP => dZDP. dZMP + ATP <=> dZDP + ADP (R12852, EC 2.7.4.8). Catalysed by guanylate kinase: Lebu_1889.
Deoxyguanosine <=> Guanine. Deoxyguanosine + Orthophosphate <=> Guanine + 2-Deoxy-D-ribose 1-phosphate (R01969, EC 2.4.2.1). Catalysed by purine-nucleoside phosphorylase: Lebu_0989.
GTP => Guanosine 3'-diphosphate 5'-triphosphate. ATP + GTP <=> AMP + Guanosine 3'-diphosphate 5'-triphosphate (R00429, EC 2.7.6.5). Catalysed by GTP diphosphokinase / guanosine-3',5'-bis(diphosphate) 3'-diphosphatase: Lebu_1968.
Guanosine 3',5'-bis(diphosphate) <=> GDP. Guanosine 3',5'-bis(diphosphate) + H2O <=> GDP + Diphosphate (R00336, EC 3.1.7.2). Catalysed by GTP diphosphokinase / guanosine-3',5'-bis(diphosphate) 3'-diphosphatase: Lebu_1968.
GTP => dGTP. GTP + Formate <=> dGTP + CO2 + H2O (R11633, EC 1.1.98.6). Catalysed by ribonucleoside-triphosphate reductase (formate): Lebu_1983.
ITP => IMP. ITP + H2O <=> IMP + Diphosphate (R00720, EC 3.6.1.66). Catalysed by XTP/dITP diphosphohydrolase: Lebu_1697.
ADP-ribose => D-Ribose 5-phosphate. ADP-ribose + H2O <=> AMP + D-Ribose 5-phosphate (R01054, EC 3.6.1.13, 3.6.1.-). Catalysed by ADP-ribose diphosphatase: Lebu_0871.
alpha-D-Ribose 1-phosphate <=> D-Ribose 5-phosphate (R01057, EC 5.4.2.2, 5.4.2.7). Catalysed by phosphoglucomutase: Lebu_2089; phosphopentomutase: Lebu_0728.
XTP => Xanthosine 5'-phosphate. XTP + H2O <=> Xanthosine 5'-phosphate + Diphosphate (R02720, EC 3.6.1.66). Catalysed by XTP/dITP diphosphohydrolase: Lebu_1697.
dITP => 2'-Deoxyinosine 5'-phosphate. dITP + H2O <=> 2'-Deoxyinosine 5'-phosphate + Diphosphate (R03531, EC 3.6.1.66). Catalysed by XTP/dITP diphosphohydrolase: Lebu_1697.
2',3'-Cyclic AMP => 3'-AMP. 2',3'-Cyclic AMP + H2O <=> 3'-AMP (R03537, EC 3.1.4.16). Catalysed by 2',3'-cyclic-nucleotide 2'-phosphodiesterase / 3'-nucleotidase: Lebu_1963; 2',3'-cyclic-nucleotide 2'-phosphodiesterase: Lebu_0692.
3'-AMP => Adenosine. 3'-AMP + H2O <=> Adenosine + Orthophosphate (R01562, EC 3.1.3.6). Catalysed by 2',3'-cyclic-nucleotide 2'-phosphodiesterase / 3'-nucleotidase: Lebu_1963.
2',3'-Cyclic GMP => Guanosine 3'-phosphate. 2',3'-Cyclic GMP + H2O <=> Guanosine 3'-phosphate (R05135, EC 3.1.4.16). Catalysed by 2',3'-cyclic-nucleotide 2'-phosphodiesterase / 3'-nucleotidase: Lebu_1963; 2',3'-cyclic-nucleotide 2'-phosphodiesterase: Lebu_0692.
Guanosine 3'-phosphate => Guanosine. Guanosine 3'-phosphate + H2O <=> Guanosine + Orthophosphate (R02148, EC 3.1.3.6). Catalysed by 2',3'-cyclic-nucleotide 2'-phosphodiesterase / 3'-nucleotidase: Lebu_1963.
Sulfate => Adenylyl sulfate. ATP + Sulfate <=> Diphosphate + Adenylyl sulfate (R00529, EC 2.7.7.4). Catalysed by sulfate adenylyltransferase subunit 1: Lebu_0377; sulfate adenylyltransferase subunit 2: Lebu_0376.

[Modules complete in this genome]
PRPP biosynthesis, ribose-5P => PRPP (M00005)
